Protoporphyrin-IX biosynthesis in Savagea serpentis

Class: Porphyrin-containing compound metabolism. Proteins placed by automatic annotation (unreviewed entries).

Sub-pathway: 5-aminolevulinate from L-glutamyl-tRNA(Glu)
Step 1 of 2: glutamyl-tRNA reductase (EC 1.2.1.70). Genes: hemA (IRY55_05650, A0A8J7G2B3)
  (S)-4-amino-5-oxopentanoate + tRNA(Glu) + NADP(+) = L-glutamyl-tRNA(Glu) + NADPH + H(+) [RHEA:12344]
Step 2 of 2: glutamate-1-semialdehyde 2,1-aminomutase (EC 5.4.3.8). Genes: hemL (IRY55_05630, A0A8J7GC05)
  (S)-4-amino-5-oxopentanoate = 5-aminolevulinate [RHEA:14265]

Sub-pathway: coproporphyrinogen-III from 5-aminolevulinate
Step 1 of 4: porphobilinogen synthase (EC 4.2.1.24). Genes: hemB (IRY55_05635, A0A8J7KBW8)
  2 5-aminolevulinate = porphobilinogen + 2 H2O + H(+) [RHEA:24064]
Step 4 of 4: uroporphyrinogen decarboxylase (EC 4.1.1.37). Genes: hemE (IRY55_08090, A0A8J7G8V2)
  uroporphyrinogen III + 4 H(+) = coproporphyrinogen III + 4 CO2 [RHEA:19865]
